S-adenosyl-L-methionine biosynthesis in Colletotrichum higginsianum IMI 349063

Class: Amino-acid biosynthesis. Proteins placed by automatic annotation (unreviewed entries).

Sub-pathway: S-adenosyl-L-methionine from L-methionine
Step 1 of 1: methionine adenosyltransferase (EC 2.5.1.6). Genes: CH63R_11682 (A0A1B7XZ09)
  L-methionine + ATP + H2O = S-adenosyl-L-methionine + phosphate + diphosphate [RHEA:21080]

Not placed at a step:
Other members. Genes: CH63R_04319 (H1VTE1)
